Organism: Cucumis sativus L.
Source: MapMan bin assignment (PLAZA 5.0)

Genes assigned to this bin (2):
- CsaV3_2G015300
- CsaV3_7G000420

MapMan bin: Protein homeostasis > ubiquitin-proteasome system > membrane-associated protein degradation > CDC48-NPL4-UFD1 chaperone complex > component UFD1
Identifier: 19.2.4.1.2
Parent bin: Protein homeostasis > ubiquitin-proteasome system > membrane-associated protein degradation > CDC48-NPL4-UFD1 chaperone complex
